Organism: Pseudothermotoga thermarum DSM 5069. Proteins placed by automatic annotation (unreviewed entries).

Sub-pathway: L-homoserine from L-aspartate
Step 1 of 3: aspartate kinase (EC 2.7.2.4). Genes: Theth_0530 (F7YXH8)
  L-aspartate + ATP = 4-phospho-L-aspartate + ADP [RHEA:23776]
Step 3 of 3: homoserine dehydrogenase (EC 1.1.1.3). Genes: Theth_0393 (F7YW01)
  L-homoserine + NADP(+) = L-aspartate 4-semialdehyde + NADPH + H(+) [RHEA:15761]

Sub-pathway: L-methionine from L-homocysteine (MetH route)
Step 1 of 1: methionine synthase (EC 2.1.1.13). Genes: Theth_0531 (F7YXH9)
  (6S)-5-methyl-5,6,7,8-tetrahydrofolate + L-homocysteine = (6S)-5,6,7,8-tetrahydrofolate + L-methionine [RHEA:11172]

Sub-pathway: O-acetyl-L-homoserine from L-homoserine
Step 1 of 1: homoserine O-acetyltransferase (EC 2.3.1.31). Genes: metAA (Theth_0253, F7YV53)
  L-homoserine + acetyl-CoA = O-acetyl-L-homoserine + CoA [RHEA:13701]

Pathway: L-methionine biosynthesis via de novo pathway (amino-acid biosynthesis) in Pseudothermotoga thermarum DSM 5069.
